Methyl-coenzyme M reduction in Methanobrevibacter thaueri

Class: One-carbon metabolism. Proteins placed by automatic annotation (unreviewed entries).

Sub-pathway: methane from methyl-coenzyme M
Step 1 of 1: coenzyme-B sulfoethylthiotransferase (EC 2.8.4.1). Genes: MBBTH_14500 (A0A315XMC8), MBBTH_14510 (A0A315XPC1), MBBTH_14540 (A0A315Y839)
  coenzyme B + methyl-coenzyme M = coenzyme M-coenzyme B heterodisulfide + methane [RHEA:12532]
